MapMan bin: Protein translocation > endoplasmic reticulum > GET post-translational insertion system > GET4-GET5 scaffold subcomplex > component SGT2
Species: Hordeum vulgare
Database: MapMan bin assignment (PLAZA 5.0)
Identifier: 23.3.2.3.2
Parent bin: Protein translocation > endoplasmic reticulum > GET post-translational insertion system > GET4-GET5 scaffold subcomplex

Genes assigned to this bin (2):
- Horvu_MOREX_2H01G789400
- Horvu_MOREX_5H01G332600
